# Valine, leucine and isoleucine biosynthesis - Tsukamurella paurometabola
KEGG pathway tpr00290
Organism: Tsukamurella paurometabola (Prokaryotes > Bacteria > Actinomycetota > Tsukamurella)
Derived from the reference map by orthology, which does not show that the pathway is active here.
Class: Metabolism > Amino acid metabolism

Valine/isoleucine biosynthesis, pyruvate => valine / 2-oxobutanoate => isoleucine (module M00019, complete in this genome):
(1) Pyruvate => (S)-2-Acetolactate. (S)-2-Acetolactate + CO2 <=> 2 Pyruvate (R00226, EC 2.2.1.6). Catalysed by acetolactate synthase I/II/III large subunit: Tpau_2864; acetolactate synthase I/III small subunit: Tpau_2863.
(2) (S)-2-Acetolactate <=> 3-Hydroxy-3-methyl-2-oxobutanoic acid (R05071, EC 1.1.1.86). Catalysed by ketol-acid reductoisomerase: Tpau_2862.
(3) 3-Hydroxy-3-methyl-2-oxobutanoic acid <=> (R)-2,3-Dihydroxy-3-methylbutanoate. (R)-2,3-Dihydroxy-3-methylbutanoate + NADP+ <=> 3-Hydroxy-3-methyl-2-oxobutanoic acid + NADPH + H+ (R04440, EC 1.1.1.86). Catalysed by ketol-acid reductoisomerase: Tpau_2862.
- Alternative to steps 2-3: (S)-2-Acetolactate => (R)-2,3-Dihydroxy-3-methylbutanoate. (R)-2,3-Dihydroxy-3-methylbutanoate + NADP+ <=> (S)-2-Acetolactate + NADPH + H+ (R04439, EC 1.1.1.86). Catalysed by ketol-acid reductoisomerase: Tpau_2862.
(4) (R)-2,3-Dihydroxy-3-methylbutanoate => 3-Methyl-2-oxobutanoic acid. (R)-2,3-Dihydroxy-3-methylbutanoate <=> 3-Methyl-2-oxobutanoic acid + H2O (R04441, EC 4.2.1.9). Catalysed by dihydroxy-acid dehydratase: Tpau_2866.
(5) 3-Methyl-2-oxobutanoic acid => L-Valine. L-Valine + 2-Oxoglutarate <=> 3-Methyl-2-oxobutanoic acid + L-Glutamate (R01214, EC 2.6.1.42). Catalysed by branched-chain amino acid aminotransferase: Tpau_1524.
(6) New starting compound: 2-Oxobutanoate => (S)-2-Aceto-2-hydroxybutanoate. Pyruvate + 2-Oxobutanoate <=> (S)-2-Aceto-2-hydroxybutanoate + CO2 (R08648, EC 2.2.1.6). Catalysed by acetolactate synthase I/II/III large subunit: Tpau_2864; acetolactate synthase I/III small subunit: Tpau_2863.
(7) (S)-2-Aceto-2-hydroxybutanoate <=> (R)-3-Hydroxy-3-methyl-2-oxopentanoate (R05069, EC 1.1.1.86). Catalysed by ketol-acid reductoisomerase: Tpau_2862.
(8) (R)-3-Hydroxy-3-methyl-2-oxopentanoate <=> (R)-2,3-Dihydroxy-3-methylpentanoate. (R)-2,3-Dihydroxy-3-methylpentanoate + NADP+ <=> (R)-3-Hydroxy-3-methyl-2-oxopentanoate + NADPH + H+ (R05068, EC 1.1.1.86). Catalysed by ketol-acid reductoisomerase: Tpau_2862.
(9) (R)-2,3-Dihydroxy-3-methylpentanoate => (S)-3-Methyl-2-oxopentanoic acid. (R)-2,3-Dihydroxy-3-methylpentanoate <=> (S)-3-Methyl-2-oxopentanoic acid + H2O (R05070, EC 4.2.1.9). Catalysed by dihydroxy-acid dehydratase: Tpau_2866.
(10) (S)-3-Methyl-2-oxopentanoic acid => L-Isoleucine. L-Isoleucine + 2-Oxoglutarate <=> (S)-3-Methyl-2-oxopentanoic acid + L-Glutamate (R02199, EC 2.6.1.42). Catalysed by branched-chain amino acid aminotransferase: Tpau_1524.

Leucine biosynthesis, 2-oxoisovalerate => 2-oxoisocaproate (module M00432, complete in this genome):
(1) 3-Methyl-2-oxobutanoic acid + Acetyl-CoA => alpha-Isopropylmalate. alpha-Isopropylmalate + CoA <=> Acetyl-CoA + 3-Methyl-2-oxobutanoic acid + H2O (R01213, EC 2.3.3.13). Catalysed by 2-isopropylmalate synthase: Tpau_3988.
(2) alpha-Isopropylmalate <=> (2R,3S)-3-Isopropylmalate. alpha-Isopropylmalate <=> 2-Isopropylmaleate + H2O (R03968, EC 4.2.1.33). Catalysed by 3-isopropylmalate/(R)-2-methylmalate dehydratase large subunit: Tpau_1546, Tpau_2848; 3-isopropylmalate/(R)-2-methylmalate dehydratase small subunit: Tpau_1545, Tpau_2847. Then: (2R,3S)-3-Isopropylmalate <=> 2-Isopropylmaleate + H2O (R04001, EC 4.2.1.33). Catalysed by 3-isopropylmalate/(R)-2-methylmalate dehydratase large subunit: Tpau_1546, Tpau_2848; 3-isopropylmalate/(R)-2-methylmalate dehydratase small subunit: Tpau_1545, Tpau_2847.
(3) (2R,3S)-3-Isopropylmalate => 4-Methyl-2-oxopentanoate. (2R,3S)-3-Isopropylmalate + NAD+ <=> (2S)-2-Isopropyl-3-oxosuccinate + NADH + H+ (R04426, EC 1.1.1.85). Catalysed by 3-isopropylmalate dehydrogenase: Tpau_2855. Then: 4-Methyl-2-oxopentanoate + CO2 <=> (2S)-2-Isopropyl-3-oxosuccinate (R01652). Non-enzymatic.

Isoleucine biosynthesis, pyruvate => 2-oxobutanoate (module M00535, partly present):
(1) Pyruvate => (R)-2-Methylmalate. Reaction R07399. No gene is listed for this step.
(2) (R)-2-Methylmalate => 2-Methylmaleate. (R)-2-Methylmalate <=> 2-Methylmaleate + H2O (R03896, EC 4.2.1.35). Catalysed by 3-isopropylmalate/(R)-2-methylmalate dehydratase large subunit: Tpau_1546, Tpau_2848; 3-isopropylmalate/(R)-2-methylmalate dehydratase small subunit: Tpau_1545, Tpau_2847.
(3) 2-Methylmaleate => D-erythro-3-Methylmalate. 2-Methylmaleate + H2O <=> D-erythro-3-Methylmalate (R03898, EC 4.2.1.35). Catalysed by 3-isopropylmalate/(R)-2-methylmalate dehydratase large subunit: Tpau_1546, Tpau_2848; 3-isopropylmalate/(R)-2-methylmalate dehydratase small subunit: Tpau_1545, Tpau_2847.
(4) D-erythro-3-Methylmalate => 2-Oxobutanoate. 2-Oxobutanoate + CO2 + NADH + H+ <=> D-erythro-3-Methylmalate + NAD+ (R00994, EC 1.1.1.85). Catalysed by 3-isopropylmalate dehydrogenase: Tpau_2855.

Further reactions:
- L-Threonine => 2-Oxobutanoate. L-Threonine <=> 2-Oxobutanoate + Ammonia (R00996, EC 4.3.1.19). Catalysed by threonine dehydratase: Tpau_1991.
- 3-Methyl-2-oxobutanoic acid <=> L-Valine. L-Valine + Pyruvate <=> 3-Methyl-2-oxobutanoic acid + L-Alanine (R01215, EC 2.6.1.66). Catalysed by alanine-synthesizing transaminase: Tpau_0461.
- L-Leucine <=> 4-Methyl-2-oxopentanoate. L-Leucine + 2-Oxoglutarate <=> 4-Methyl-2-oxopentanoate + L-Glutamate (R01090, EC 2.6.1.42). Catalysed by branched-chain amino acid aminotransferase: Tpau_1524.

Modules complete in this genome:
- Valine/isoleucine biosynthesis, pyruvate => valine / 2-oxobutanoate => isoleucine (M00019)
- Isoleucine biosynthesis, threonine => 2-oxobutanoate => isoleucine (M00570)
- Leucine biosynthesis, 2-oxoisovalerate => 2-oxoisocaproate (M00432)
